Organism: Christensenella hongkongensis. Proteins placed by automatic annotation (unreviewed entries).

Sub-pathway: S-adenosyl-L-methionine from L-methionine
Step 1 of 1: methionine adenosyltransferase (EC 2.5.1.6). Genes: metK (CHK_2209, A0A0M2NGR9)
  L-methionine + ATP + H2O = S-adenosyl-L-methionine + phosphate + diphosphate [RHEA:21080]

Pathway: S-adenosyl-L-methionine biosynthesis (amino-acid biosynthesis) in Christensenella hongkongensis.
